MapMan bin: Cell cycle organisation > cell cycle control > cyclin-dependent regulation > cyclin activities > cyclin (CYCB)
Species: Calamus simplicifolius
Database: MapMan bin assignment (PLAZA 5.0)
Identifier: 13.1.1.1.2
Parent bin: Cell cycle organisation > cell cycle control > cyclin-dependent regulation > cyclin activities

Genes assigned to this bin (6):
CALSI_Maker00050637, CALSI_Maker00025244, CALSI_Maker00018947, CALSI_Maker00013222, CALSI_Maker00024557, CALSI_Maker00031831
